# Photosynthesis > calvin cycle > ribulose-1,5-bisphosphat carboxylase/oxygenase (RuBisCo) activity > RuBisCo assembly > auxiliary co-chaperone (CPN10)

Organism: Oropetium thomaeum
Source: MapMan bin assignment (PLAZA 5.0)

Genes assigned to this bin (1):
- Ot_Chr1_g20086

Identifier: 1.2.1.2.3
Parent bin: Photosynthesis > calvin cycle > ribulose-1,5-bisphosphat carboxylase/oxygenase (RuBisCo) activity > RuBisCo assembly
